Tricarboxylic acid cycle in Medioppia subpectinata

Class: Carbohydrate metabolism. Proteins placed by automatic annotation (unreviewed entries).

Sub-pathway: isocitrate from oxaloacetate
Step 1 of 2: citrate synthase (unknown stereospecificity) (EC 2.3.3.16); citrate (Si)-synthase (EC 2.3.3.1). Genes: OSB1V03_LOCUS13353 (A0A7R9L0Z7)
  oxaloacetate + acetyl-CoA + H2O = citrate + CoA + H(+) [RHEA:16845]
Step 2 of 2: aconitate hydratase (EC 4.2.1.3). Genes: OSB1V03_LOCUS1252 (A0A7R9KCY9), OSB1V03_LOCUS3224 (A0A7R9KIY6), OSB1V03_LOCUS3683 (A0A7R9PWD6)
  citrate = D-threo-isocitrate [RHEA:10336]

Sub-pathway: succinate from succinyl-CoA (ligase route)
Step 1 of 1: succinate--CoA ligase (ADP-forming) (EC 6.2.1.5); succinate--CoA ligase (GDP-forming) (EC 6.2.1.4). Genes: OSB1V03_LOCUS4511 (A0A7R9KLJ3)
  succinate + ATP + CoA = succinyl-CoA + ADP + phosphate [RHEA:17661]
  GTP + succinate + CoA = succinyl-CoA + GDP + phosphate [RHEA:22120]
Step 1 of 1: succinate--CoA ligase (GDP-forming) (EC 6.2.1.4). Genes: OSB1V03_LOCUS4530 (A0A7R9KJ93)
  GTP + succinate + CoA = succinyl-CoA + GDP + phosphate [RHEA:22120]

Sub-pathway: fumarate from succinate (eukaryal route)
Step 1 of 1: succinate dehydrogenase (EC 1.3.5.1). Genes: OSB1V03_LOCUS3344 (A0A7R9KH44), OSB1V03_LOCUS21169 (A0A7R9LS55), OSB1V03_LOCUS21168 (A0A7R9QII5)
  a quinone + succinate = fumarate + a quinol [RHEA:40523]

Not placed at a step:
Other members. Genes: OSB1V03_LOCUS8274 (A0A7R9KR52), OSB1V03_LOCUS15731 (A0A7R9L793), OSB1V03_LOCUS19848 (A0A7R9LLN2), OSB1V03_LOCUS20958 (A0A7R9LTY3), OSB1V03_LOCUS23518 (A0A7R9M1D1), OSB1V03_LOCUS13166 (A0A7R9Q590)
